Peptidoglycan biosynthesis in Paraburkholderia fungorum
Subsystem of Paraburkholderia_fungorum_MAG_05_testmultiplegenomes (TheMEMOLab/SalmonMicrobialGenomeAtlas_SMGA), a genome-scale metabolic model of Paraburkholderia fungorum. It holds 7 reactions and 6 genes.
The model file names no subsystems; reactions are grouped by the subsystem or pathway that their identifiers have in BiGG, VMH, KEGG or MetaCyc, so a group may be only a fragment of its pathway.

1. UDP N acetylmuramoyl L alanyl D glutamyl L lysine alanyl D alanine (R_rxn03141), EC 6.3.2.10
   ATP + D-Alanyl-D-alanine + UDP-N-acetylmuramoyl-L-alanyl-gamma-D-glutamyl-L-lysine → H+ + ADP + Phosphate + UDP-N-acetylmuramoyl-L-alanyl-gamma-D-glutamyl-L-lysyl-D-alanyl-D-alanine  (cytosol)
   Genes: Paraburkholderia_fungorum_MAG_05__testmultiplegenomes.RAST.CDS.3454

2. UDPMurAcoyl L Ala D gamma Glu L Lys D Ala D Ala undecaprenyl phosphate phospho N acetylmuramoyl pentapeptide transferase (R_rxn03903), EC 2.7.8.13
   UDP-N-acetylmuramoyl-L-alanyl-gamma-D-glutamyl-L-lysyl-D-alanyl-D-alanine + Undecaprenyl phosphate ⇌ UMP + Undecaprenyl-diphospho-N-acetylmuramoyl-L-alanyl-gamma-D-glutamyl-L-lysyl-D-alanyl-D-alanine  (cytosol)
   Genes: Paraburkholderia_fungorum_MAG_05__testmultiplegenomes.RAST.CDS.3453

3. UDP N acetyl D glucosamine N acetyl alpha D muramyloyl L Ala gamma D Glu L Lys D Ala D Ala diphosphoundecaprenol 4 beta N acetylglucosaminlytransferase (R_rxn03933), EC 2.4.1.227
   UDP-N-acetyl-D-glucosamine + Undecaprenyl-diphospho-N-acetylmuramoyl-L-alanyl-gamma-D-glutamyl-L-lysyl-D-alanyl-D-alanine ⇌ UDP + Undecaprenyl-diphospho-N-acetylmuramoyl-(N-acetylglucosamine)-L-alanyl-gamma-D-glutamyl-L-lysyl-D-alanyl-D-alanine  (cytosol)
   Genes: Paraburkholderia_fungorum_MAG_05__testmultiplegenomes.RAST.CDS.3450

4. Undecaprenyl diphospho N acetylmuramoyl N acetylglucosamine L alanyl gamma D glutamyl L lysyl D alanyl D alanine ammonia ligase ADP forming (R_rxn03407), EC 6.3.5.-
   ATP + Ammonium + Undecaprenyl-diphospho-N-acetylmuramoyl-(N-acetylglucosamine)-L-alanyl-gamma-D-glutamyl-L-lysyl-D-alanyl-D-alanine → H+ + ADP + Phosphate + Undecaprenyl-diphospho-N-acetylmuramoyl-(N-acetylglucosamine)-L-alanyl-D-isoglutaminyl-L-lysyl-D-alanyl-D-alanine  (cytosol)
   Genes: Paraburkholderia_fungorum_MAG_05__testmultiplegenomes.RAST.CDS.2504

5. UDP N acetylmuramoyl L alanyl gamma D glutamyl meso 2 6 diaminopimeloyl D alanyl D alanine undecaprenyl phosphate phospho N acetylmuramoyl pentapeptide transferase (R_rxn03904), EC 2.7.8.13
   UDP-N-acetylmuramoyl-L-alanyl-D-glutamyl-meso-2,6-diaminopimeloyl-D-alanyl-D-alanine + Undecaprenyl phosphate ⇌ UMP + Undecaprenyl-diphospho-N-acetylmuramoyl-L-alanyl-D-glutamyl-meso-2,6-diaminopimeloyl-D-alanyl-D-alanine  (cytosol)
   Genes: Paraburkholderia_fungorum_MAG_05__testmultiplegenomes.RAST.CDS.3453

6. UDP N acetyl D glucosamine undecaprenyl diphospho N acetylmuramoyl L alanyl gamma D glutamyl meso 2 6 diaminopimeloyl D alanyl D alanine 4 beta N acetylglucosaminlytransferase (R_rxn03408), EC 2.4.1.227
   UDP-N-acetyl-D-glucosamine + Undecaprenyl-diphospho-N-acetylmuramoyl-L-alanyl-D-glutamyl-meso-2,6-diaminopimeloyl-D-alanyl-D-alanine ⇌ UDP + Undecaprenyl-diphospho-N-acetylmuramoyl-(N-acetylglucosamine)-L-ala-D-glu-meso-2,6-diaminopimeloyl-D-ala-D-ala  (cytosol)
   Genes: Paraburkholderia_fungorum_MAG_05__testmultiplegenomes.RAST.CDS.3450

7. undecaprenyl diphosphate phosphohydrolase (R_rxn03901), EC 3.6.1.27
   H2O + Undecaprenyl diphosphate → 2 H+ + Phosphate + Undecaprenyl phosphate  (cytosol)
   Genes: Paraburkholderia_fungorum_MAG_05__testmultiplegenomes.RAST.CDS.4493 or Paraburkholderia_fungorum_MAG_05__testmultiplegenomes.RAST.CDS.4970

Genes: Paraburkholderia_fungorum_MAG_05__testmultiplegenomes.RAST.CDS.3454, Paraburkholderia_fungorum_MAG_05__testmultiplegenomes.RAST.CDS.2504, Paraburkholderia_fungorum_MAG_05__testmultiplegenomes.RAST.CDS.3450, Paraburkholderia_fungorum_MAG_05__testmultiplegenomes.RAST.CDS.4493, Paraburkholderia_fungorum_MAG_05__testmultiplegenomes.RAST.CDS.4970, Paraburkholderia_fungorum_MAG_05__testmultiplegenomes.RAST.CDS.3453